Chorismate biosynthesis in Pleurotus ostreatus

Class: Metabolic intermediate biosynthesis. Proteins placed by automatic annotation (unreviewed entries).

Sub-pathway: chorismate from D-erythrose 4-phosphate and phosphoenolpyruvate
Step 1 of 7: 3-deoxy-7-phosphoheptulonate synthase (EC 2.5.1.54). Genes: PC9H_003994 (A0A8H6ZZF8)
  D-erythrose 4-phosphate + phosphoenolpyruvate + H2O = 7-phospho-2-dehydro-3-deoxy-D-arabino-heptonate + phosphate [RHEA:14717]
Step 6 of 7: 3-phosphoshikimate 1-carboxyvinyltransferase (EC 2.5.1.19); 3-dehydroquinate synthase (EC 4.2.3.4); 3-dehydroquinate dehydratase (EC 4.2.1.10); shikimate dehydrogenase (NADP(+)) (EC 1.1.1.25); shikimate kinase (EC 2.7.1.71). Genes: ARO1 (PC9H_001989, A0A8H6ZKV6)
  3-phosphoshikimate + phosphoenolpyruvate = 5-O-(1-carboxyvinyl)-3-phosphoshikimate + phosphate [RHEA:21256]
  7-phospho-2-dehydro-3-deoxy-D-arabino-heptonate = 3-dehydroquinate + phosphate [RHEA:21968]
  3-dehydroquinate = 3-dehydroshikimate + H2O [RHEA:21096]
  shikimate + NADP(+) = 3-dehydroshikimate + NADPH + H(+) [RHEA:17737]
  shikimate + ATP = 3-phosphoshikimate + ADP + H(+) [RHEA:13121]
Step 7 of 7: chorismate synthase (EC 4.2.3.5). Genes: PC9H_004157 (A0A8H7DX51)
  5-O-(1-carboxyvinyl)-3-phosphoshikimate = chorismate + phosphate [RHEA:21020]
